TRNA-queuosine biosynthesis in Lonepinella koalarum

Class: tRNA modification. Proteins placed by automatic annotation (unreviewed entries).

Member: preQ1 synthase (EC 1.7.1.13). Genes: queF (EV692_1942, A0A4R1KT14)
  7-aminomethyl-7-carbaguanine + 2 NADP(+) = 7-cyano-7-carbaguanine + 2 NADPH + 3 H(+) [RHEA:13409]
Member: tRNA-guanosine(34) preQ1 transglycosylase (EC 2.4.2.29). Genes: tgt (EV692_1749, A0A4R1KTD7)
  7-aminomethyl-7-carbaguanine + guanosine(34) in tRNA = 7-aminomethyl-7-carbaguanosine(34) in tRNA + guanine [RHEA:24104]
Member: S-adenosylmethionine:tRNA ribosyltransferase-isomerase (EC 2.4.99.17). Genes: queA (EV692_1751, A0A4R1KUR3)
  7-aminomethyl-7-carbaguanosine(34) in tRNA + S-adenosyl-L-methionine = epoxyqueuosine(34) in tRNA + adenine + L-methionine + 2 H(+) [RHEA:32155]
Member: epoxyqueuosine reductase (EC 1.17.99.6). Genes: queH (EV692_1377, A0A4R1KY48)
  epoxyqueuosine(34) in tRNA + AH2 = queuosine(34) in tRNA + A + H2O [RHEA:32159]
